Organism: Setaria viridis
Source: MapMan bin assignment (PLAZA 5.0)

Genes assigned to this bin (1):
- LOC117837584 (ubiquitin-fold modifier-conjugating enzyme 1)

MapMan bin: Protein homeostasis > ubiquitin-proteasome system > ubiquitin-fold protein conjugation > UFM conjugation > UFM-conjugation E2 protein
Identifier: 19.2.2.6.3
Parent bin: Protein homeostasis > ubiquitin-proteasome system > ubiquitin-fold protein conjugation > UFM conjugation
